Translation factors in Candidatus Hodgkinia cicadicola MAGCAS

Genome GCA_002762255.1 (Alphaproteobacteria); 5 of 21 orthologous groups present.

- TufA, Translation elongation factor EF-Tu, a GTPase (COG0050): MAGCAS_259 (PIM94855.1, 304 aa)
- PrfA, Protein chain release factor RF1 (COG0216): MAGCAS_143 (PIM95008.1, 211 aa)
- InfA, Translation initiation factor IF-1 (COG0361): MAGCAS_177 (PIM94966.1, 71 aa), MAGCAS_197 (PIM94941.1, 78 aa)
- FusA, Translation elongation factor EF-G, a GTPase (COG0480): MAGCAS_200 (PIM94924.1, 529 aa)
- InfB, Translation initiation factor IF-2, a GTPase (COG0532): MAGCAS_148 (PIM94997.1, 493 aa), MAGCAS_170 (PIM94974.1, 495 aa), MAGCAS_227 (PIM94902.1, 467 aa)
Not found in this genome: SUI1 (COG0023), Pth (COG0193), Efp (COG0231), Tsf (COG0264), InfC (COG0290), SUI2 (COG1093), GCD2 (COG1184), PrfB (COG1186), eRF1 (COG1503), GCD7 (COG1601), TIF6 (COG1976), EFB1 (COG2092), SelB (COG3276), PrfC (COG4108), TEF1 (COG5256), GCD11 (COG5257)
